# Photosynthesis > photophosphorylation > photosystem II

Organism: Arabidopsis thaliana
Source: MapMan bin assignment (Mercator4 X4, Ensembl Plants 39)

Photosynthesis > photophosphorylation > photosystem II > LHC-II complex (5):
CAB2 CAB3 LHCB2.1 LHCB2.3 LHCB4.1

Photosynthesis > photophosphorylation > photosystem II > PS-II complex (24):
psbK psbJ AT1G51400 PSBP-1 PSBP-2 psbL PSBX psbT psbE psbM psbA psbC psbD PSBW psbH PSBY PSBQA psbZ PSBTN psbF PSBQ-2 psbI psbN psbB

Photosynthesis > photophosphorylation > photosystem II > assembly and maintenance (18):
- SCO2 (protein disulfide isomerase)
- PAM68 (PAM68-like protein (DUF3464))
- AT1G54500 (Rubredoxin-like superfamily protein)
- AT5G52780 (transmembrane protein, putative (DUF3464))
- LTO1 (NAD(P)H dehydrogenase (quinone)s)
- PPL1 (PsbP-like protein 1)
- LPA2 (low psii accumulation2)
- HCF243 (Serine/Threonine-kinase pakA-like protein)
- HCF106 (Bacterial sec-independent translocation protein mttA/Hcf106)
- HCF136 (photosystem II stability/assembly factor, chloroplast (HCF136))
- LQY1 (DnaJ/Hsp40 cysteine-rich domain superfamily protein)
- PSB29 (photosystem II reaction center PSB29 protein)
- LPA1 (tetratricopeptide repeat (TPR)-containing protein)
- PSB28 (photosystem II reaction center PSB28 protein)
- CYP38 (cyclophilin 38)
- AT1G67700 (multidrug resistance protein)
- PDE149 (integral membrane TerC family protein)
- HCF173 (high chlorophyll fluorescence phenotype 173)

Photosynthesis > photophosphorylation > photosystem II > photosynthetic acclimation (5):
TAP38, AT4G02530, APE1, PBCP, STN8

Photosynthesis > photophosphorylation > photosystem II > photoprotection (6):
ABA1, AT1G54520, AT1G56500, AT5G07020, NPQ1, NPQ4

Photosynthesis > photophosphorylation > photosystem II > LHC-related protein groups (9):
AT3G12345, AT4G28025, ELIP1, ELIP2, LIL3:1, LIL3:2, OHP2, SEP1, SEP2

Identifier: 1.1.1
Parent bin: Photosynthesis > photophosphorylation
Child terms with annotated genes: Photosynthesis > photophosphorylation > photosystem II > LHC-II complex (5); Photosynthesis > photophosphorylation > photosystem II > PS-II complex (24); Photosynthesis > photophosphorylation > photosystem II > assembly and maintenance (18); Photosynthesis > photophosphorylation > photosystem II > photosynthetic acclimation (5); Photosynthesis > photophosphorylation > photosystem II > photoprotection (6); Photosynthesis > photophosphorylation > photosystem II > LHC-related protein groups (9)
